Organism: Psychroflexus sediminis. Proteins placed by automatic annotation (unreviewed entries).

Other members. Genes: SAMN04488027_102116 (A0A1G7UKP1)

Pathway: UDP-alpha-D-xylose biosynthesis (nucleotide-sugar biosynthesis) in Psychroflexus sediminis.
